EMBL GEMs Ottowia thiooxydans DSM 14619: Other Amino Acid Metabolism
Organism: Ottowia thiooxydans DSM 14619
3 reactions and 5 genes.
The model file names no subsystems; reactions are grouped by the subsystem or pathway that their identifiers have in BiGG, VMH, KEGG or MetaCyc, so a group may be only a fragment of its pathway.

1. Amidase (AMID4), EC 3.5.1.4
   H2O + Acetamide => Acetate + Ammonium  (cytosol)
   Genes: WP_028603808.1 or WP_028605684.1

2. Choline dehydrogenase (CHOLD), EC 1.1.1.1
   Choline + NAD+ => Betaine aldehyde + H+ + NADH  (cytosol)
   Genes: WP_028601872.1 or WP_028604352.1 or WP_036595995.1

3. G glutamyltransferase (GTMLT), EC 2.3.2.2
   L-Alanine + Reduced glutathione => Cys-Gly + 5 L Glutamyl L alanine  (cytosol)

Genes: WP_028603808.1, WP_028605684.1, WP_028601872.1, WP_028604352.1, WP_036595995.1